Organism: Sulfurimonas hongkongensis. Proteins placed by automatic annotation (unreviewed entries).

Sub-pathway: L-threonine from L-aspartate
Step 1 of 5: aspartate kinase (EC 2.7.2.4). Genes: M947_03485 (T0JSY7)
  L-aspartate + ATP = 4-phospho-L-aspartate + ADP [RHEA:23776]
Step 2 of 5: aspartate-semialdehyde dehydrogenase (EC 1.2.1.11). Genes: asd (M947_09555, T0J3C4)
  L-aspartate 4-semialdehyde + phosphate + NADP(+) = 4-phospho-L-aspartate + NADPH + H(+) [RHEA:24284]
Step 3 of 5: homoserine dehydrogenase (EC 1.1.1.3). Genes: M947_06200 (T0JN65)
  L-homoserine + NADP(+) = L-aspartate 4-semialdehyde + NADPH + H(+) [RHEA:15761]
Step 4 of 5: homoserine kinase (EC 2.7.1.39). Genes: thrB (M947_09840, T0KQH1)
  L-homoserine + ATP = O-phospho-L-homoserine + ADP + H(+) [RHEA:13985]
Step 5 of 5: threonine synthase (EC 4.2.3.1). Genes: M947_09640 (T0KFK1)
  O-phospho-L-homoserine + H2O = L-threonine + phosphate [RHEA:10840]

Pathway: L-threonine biosynthesis (amino-acid biosynthesis) in Sulfurimonas hongkongensis.
